Telomere C-strand (Lagging Strand) Synthesis

Organism: Caenorhabditis elegans
Source: Reactome R-CEL-174417; GO: telomere maintenance via semi-conservative replication (GO:0032201)

Inferred computationally, by protein orthology, from the curated human pathway; names of forms and residue numbers follow that pathway's proteins.

References, PMID: 15189140

Part of: Extension of Telomeres
Sub-pathways:
- Polymerase switching on the C-strand of the telomere

Participating genes (sub-pathways included) (7): F44B9.8, ctf-18, ctf-8, dscc-1, rfc-2, rfc-3, rfc-4